Pathway: Peptidoglycan biosynthesis - Algihabitans albus
KEGG pathway aalu00550
Organism: Algihabitans albus (Prokaryotes > Bacteria > Alphaproteobacteria > Algihabitans)
Genes are placed on KEGG's reference pathway by orthology. The organism may not use every step.
Only part of this genome's gene assignments is listed here.
Class: Metabolism > Glycan biosynthesis and metabolism

Reactions:
* UDP-N-acetyl-alpha-D-glucosamine => UDP-N-acetyl-3-(1-carboxyvinyl)-D-glucosamine. Phosphoenolpyruvate + UDP-N-acetyl-alpha-D-glucosamine <=> UDP-N-acetyl-3-(1-carboxyvinyl)-D-glucosamine + Orthophosphate (R00660, EC 2.5.1.7). Catalysed by UDP-N-acetylglucosamine 1-carboxyvinyltransferase: murA (ABWI00_21050).
* UDP-N-acetyl-3-(1-carboxyvinyl)-D-glucosamine => UDP-N-acetylmuramate. UDP-N-acetylmuramate + NAD+ <=> UDP-N-acetyl-3-(1-carboxyvinyl)-D-glucosamine + NADH + H+ (R03191, EC 1.3.1.98). Catalysed by UDP-N-acetylmuramate dehydrogenase: murB (ABWI00_11375).
* UDP-N-acetylmuramate => UDP-N-acetylmuramoyl-L-alanine. ATP + UDP-N-acetylmuramate + L-Alanine <=> ADP + Orthophosphate + UDP-N-acetylmuramoyl-L-alanine (R03193, EC 6.3.2.8). Catalysed by UDP-N-acetylmuramate--alanine ligase: murC (ABWI00_11370).
* UDP-N-acetylmuramoyl-L-alanine => UDP-N-acetylmuramoyl-L-alanyl-D-glutamate. ATP + UDP-N-acetylmuramoyl-L-alanine + D-Glutamate <=> ADP + Orthophosphate + UDP-N-acetylmuramoyl-L-alanyl-D-glutamate (R02783, EC 6.3.2.9). Catalysed by UDP-N-acetylmuramoylalanine--D-glutamate ligase: murD (ABWI00_11355).
* UDP-N-acetylmuramoyl-L-alanyl-gamma-D-glutamyl-L-lysine + D-Alanyl-D-alanine => UDPMurNAc(oyl-L-Ala-D-gamma-Glu-L-Lys-D-Ala-D-Ala). ATP + UDP-N-acetylmuramoyl-L-alanyl-gamma-D-glutamyl-L-lysine + D-Alanyl-D-alanine <=> ADP + Orthophosphate + UDPMurNAc(oyl-L-Ala-D-gamma-Glu-L-Lys-D-Ala-D-Ala) (R04573, EC 6.3.2.10). Catalysed by UDP-N-acetylmuramoyl-tripeptide--D-alanyl-D-alanine ligase: ABWI00_11345.
* UDPMurNAc(oyl-L-Ala-D-gamma-Glu-L-Lys-D-Ala-D-Ala) + di-trans,poly-cis-Undecaprenyl phosphate => MurAc(oyl-L-Ala-D-gamma-Glu-L-Lys-D-Ala-D-Ala)-diphospho-undecaprenol. UDPMurNAc(oyl-L-Ala-D-gamma-Glu-L-Lys-D-Ala-D-Ala) + di-trans,poly-cis-Undecaprenyl phosphate <=> UMP + MurAc(oyl-L-Ala-D-gamma-Glu-L-Lys-D-Ala-D-Ala)-diphospho-undecaprenol (R05629, EC 2.7.8.13). Catalysed by phospho-N-acetylmuramoyl-pentapeptide-transferase: mraY (ABWI00_11350).
* MurAc(oyl-L-Ala-D-gamma-Glu-L-Lys-D-Ala-D-Ala)-diphospho-undecaprenol => Undecaprenyl-diphospho-N-acetylmuramoyl-(N-acetylglucosamine)-L-alanyl-gamma-D-glutamyl-L-lysyl-D-alanyl-D-alanine. MurAc(oyl-L-Ala-D-gamma-Glu-L-Lys-D-Ala-D-Ala)-diphospho-undecaprenol + UDP-N-acetyl-alpha-D-glucosamine <=> Undecaprenyl-diphospho-N-acetylmuramoyl-(N-acetylglucosamine)-L-alanyl-gamma-D-glutamyl-L-lysyl-D-alanyl-D-alanine + UDP (R05662, EC 2.4.1.227). Catalysed by UDP-N-acetylglucosamine--N-acetylmuramyl-(pentapeptide) pyrophosphoryl-undecaprenol N-acetylglucosamine transferase: murG (ABWI00_11365).
* UDP-N-acetylmuramoyl-L-alanyl-D-glutamate => UDP-N-acetylmuramoyl-L-alanyl-gamma-D-glutamyl-meso-2,6-diaminopimelate. ATP + UDP-N-acetylmuramoyl-L-alanyl-D-glutamate + meso-2,6-Diaminoheptanedioate <=> ADP + Orthophosphate + UDP-N-acetylmuramoyl-L-alanyl-gamma-D-glutamyl-meso-2,6-diaminopimelate (R02788, EC 6.3.2.13). Catalysed by UDP-N-acetylmuramoyl-L-alanyl-D-glutamate--2,6-diaminopimelate ligase: ABWI00_11340.
* UDP-N-acetylmuramoyl-L-alanyl-gamma-D-glutamyl-meso-2,6-diaminopimelate + D-Alanyl-D-alanine => UDP-N-acetylmuramoyl-L-alanyl-D-glutamyl-6-carboxy-L-lysyl-D-alanyl-D-alanine. ATP + UDP-N-acetylmuramoyl-L-alanyl-gamma-D-glutamyl-meso-2,6-diaminopimelate + D-Alanyl-D-alanine <=> ADP + Orthophosphate + UDP-N-acetylmuramoyl-L-alanyl-D-glutamyl-6-carboxy-L-lysyl-D-alanyl-D-alanine (R04617, EC 6.3.2.10). Catalysed by UDP-N-acetylmuramoyl-tripeptide--D-alanyl-D-alanine ligase: ABWI00_11345.
* UDP-N-acetylmuramoyl-L-alanyl-D-glutamyl-6-carboxy-L-lysyl-D-alanyl-D-alanine + di-trans,poly-cis-Undecaprenyl phosphate => Undecaprenyl-diphospho-N-acetylmuramoyl-L-alanyl-D-glutamyl-meso-2,6-diaminopimeloyl-D-alanyl-D-alanine. UDP-N-acetylmuramoyl-L-alanyl-D-glutamyl-6-carboxy-L-lysyl-D-alanyl-D-alanine + di-trans,poly-cis-Undecaprenyl phosphate <=> UMP + Undecaprenyl-diphospho-N-acetylmuramoyl-L-alanyl-D-glutamyl-meso-2,6-diaminopimeloyl-D-alanyl-D-alanine (R05630, EC 2.7.8.13). Catalysed by phospho-N-acetylmuramoyl-pentapeptide-transferase: mraY.
* Undecaprenyl-diphospho-N-acetylmuramoyl-L-alanyl-D-glutamyl-meso-2,6-diaminopimeloyl-D-alanyl-D-alanine => Undecaprenyl-diphospho-N-acetylmuramoyl-(N-acetylglucosamine)-L-alanyl-D-glutamyl-meso-2,6-diaminopimeloyl-D-alanyl-D-alanine. Undecaprenyl-diphospho-N-acetylmuramoyl-L-alanyl-D-glutamyl-meso-2,6-diaminopimeloyl-D-alanyl-D-alanine + UDP-N-acetyl-alpha-D-glucosamine <=> Undecaprenyl-diphospho-N-acetylmuramoyl-(N-acetylglucosamine)-L-alanyl-D-glutamyl-meso-2,6-diaminopimeloyl-D-alanyl-D-alanine + UDP (R05032, EC 2.4.1.227). Catalysed by UDP-N-acetylglucosamine--N-acetylmuramyl-(pentapeptide) pyrophosphoryl-undecaprenol N-acetylglucosamine transferase: murG.
* UDP-N-acetyl-3-(1-carboxyvinyl)-D-glucosamine => UDP-N-acetylmuramate. UDP-N-acetylmuramate + NADP+ <=> UDP-N-acetyl-3-(1-carboxyvinyl)-D-glucosamine + NADPH + H+ (R03192, EC 1.3.1.98). Catalysed by UDP-N-acetylmuramate dehydrogenase: murB.
* D-Alanine <=> D-Alanyl-D-alanine. ATP + 2 D-Alanine <=> ADP + Orthophosphate + D-Alanyl-D-alanine (R01150, EC 6.3.2.4). Catalysed by D-alanine-D-alanine ligase: ABWI00_11380.
* trans,trans-Farnesyl diphosphate => di-trans,poly-cis-Undecaprenyl diphosphate. trans,trans-Farnesyl diphosphate + 8 Isopentenyl diphosphate <=> di-trans,poly-cis-Undecaprenyl diphosphate + 8 Diphosphate (R06447, EC 2.5.1.31). Catalysed by undecaprenyl diphosphate synthase: ABWI00_06600.
* di-trans,poly-cis-Undecaprenyl diphosphate => di-trans,poly-cis-Undecaprenyl phosphate. di-trans,poly-cis-Undecaprenyl diphosphate + H2O <=> di-trans,poly-cis-Undecaprenyl phosphate + Orthophosphate (R05627, EC 3.6.1.27). Catalysed by undecaprenyl-diphosphatase: ABWI00_19550.

Other genes on the map:
* ABWI00_11335: penicillin-binding protein 2 [K03587; EC 3.4.16.4]
* ABWI00_11360: putative peptidoglycan glycosyltransferase FtsW [K03588; EC 2.4.99.28]
* mtgA (ABWI00_09900): (GenBank) monofunctional biosynthetic peptidoglycan transglycosylase [K03814; EC 2.4.99.28]
* ABWI00_16055: penicillin-binding protein 1A [K05366; EC 2.4.99.28, 3.4.16.4]
* ABWI00_16690: PBP1A family penicillin-binding protein [K05366; EC 2.4.99.28, 3.4.16.4]
* pbpC (ABWI00_00275): (GenBank) penicillin-binding protein 1C [K05367; EC 2.4.99.28]
* mrdA (ABWI00_18790): (GenBank) penicillin-binding protein 2 [K05515; EC 3.4.16.4]
* rodA (ABWI00_18795): (GenBank) rod shape-determining protein RodA [K05837; EC 2.4.99.28]
* ABWI00_05865: D-alanyl-D-alanine carboxypeptidase family protein [K07258; EC 3.4.16.4]
